AMP biosynthesis via de novo pathway in Cadophora malorum

Class: Purine metabolism. Proteins placed by automatic annotation (unreviewed entries).

Sub-pathway: AMP from IMP
Step 1 of 2: adenylosuccinate synthase (EC 6.3.4.4). Genes: IFR04_006301 (A0A8H7TJ31)
  IMP + L-aspartate + GTP = N(6)-(1,2-dicarboxyethyl)-AMP + GDP + phosphate + 2 H(+) [RHEA:15753]
Step 2 of 2: adenylosuccinate lyase (EC 4.3.2.2). Genes: IFR04_003380 (A0A8H8BTW0)
  (2S)-2-[5-amino-1-(5-phospho-beta-D-ribosyl)imidazole-4-carboxamido]succinate = 5-amino-1-(5-phospho-beta-D-ribosyl)imidazole-4-carboxamide + fumarate [RHEA:23920]
  N(6)-(1,2-dicarboxyethyl)-AMP = fumarate + AMP [RHEA:16853]
